# Streptomyces lavendulae subsp. lavendulae CCM 3239

Carbohydrate-active enzymes of this genome, by CAZy family (locus or protein name [GenBank protein]).
Taxonomy ID: 58340
Lineage: cellular organisms; Bacteria; Bacillati; Actinomycetota; Actinomycetes; Kitasatosporales; Streptomycetaceae; Streptomyces; Streptomyces lavendulae
Glycoside Hydrolases (GH) in 94 proteins; GlycosylTransferases (GT) in 72 proteins; Polysaccharide Lyases (PL) in 1 proteins; Carbohydrate Esterases (CE) in 8 proteins; Auxiliary Activitys (AA) in 2 proteins; Carbohydrate-Binding Modules (CBM) in 53 proteins

GH1 (2): SLAV_36880 (BglA) [ATZ29141.1]; SLAV_03425 [ATZ22593.1]
GH2 (1): SLAV_03175 (CsxA) [ATZ22546.1]
GH3 (3): SLAV_25300 (BglB) [ATZ26854.1]; SLAV_24025 (Ybbd2) [ATZ26608.1]; SLAV_13430 (Ybbd1) [ATZ24544.1]
GH4 (2): SLAV_24255 (LicH) [ATZ26653.1]; SLAV_07690 (AglB) [ATZ23440.1]
GH5 (4): SLAV_33160 [ATZ28404.1]; SLAV_36905 [ATZ29146.1]; SLAV_02485 [ATZ22421.1]; SLAV_11005 [ATZ24069.1]
GH13 (6): SLAV_34830 (Mall3) [ATZ28736.1]; SLAV_26090 (Mall2) [ATZ27010.1]; SLAV_26070 (Mall1) [ATZ27006.1]; SLAV_12640 (Glge1) [ATZ24387.1]; SLAV_09675 (TreY) [ATZ23804.1]; SLAV_12645 (TreS) [ATZ24388.1]
GH13+CBM20 (1): SLAV_26100 (AmL) [ATZ27012.1]
GH13+CBM41+CBM41+CBM48+GH13 (1): SLAV_26105 (AmY) [ATZ27013.1]
GH15 (5): SLAV_34580 [ATZ28687.1]; SLAV_28560 [ATZ27499.1]; SLAV_34310 [ATZ28633.1]; SLAV_32690 [ATZ28310.1]; SLAV_03675 [ATZ22643.1]
GH16 (1): SLAV_17455 [ATZ25341.1]
GH16+CBM6 (1): SLAV_03420 (XynD) [ATZ22592.1]
GH18 (2): SLAV_35470 (ChiD) [ATZ28863.1]; SLAV_04390 (Chta1) [ATZ22785.1]
GH18+CBM16 (1): SLAV_03875 (Chia2) [ATZ22683.1]
GH18+CBM5 (2): SLAV_30485 [ATZ27874.1]; SLAV_23740 (Chia4) [ATZ26553.1]
GH20 (3): SLAV_23250 [ATZ26459.1]; SLAV_23895 [ATZ26582.1]; SLAV_04755 [ATZ22857.1]
GH20+CBM32+CBM13 (1): SLAV_03570 [ATZ22622.1]
GH23 (1): SLAV_17995 (Iap1) [ATZ25448.1]
GH27+CBM13 (1): SLAV_06795 (AgaA) [ATZ23264.1]
GH31 (1): SLAV_30780 (YicI) [ATZ27933.1]
GH31+CBM32+CBM13 (1): SLAV_33810 (Neda2) [ATZ28533.1]
GH33 (1): SLAV_16675 (Neda1) [ATZ25185.1]
GH35 (3): SLAV_38500 (Bga4) [ATZ29463.1]; SLAV_00890 (Bga1) [ATZ22108.1]; SLAV_02480 (Bga2) [ATZ22420.1]
GH35+CBM13 (1): SLAV_05080 (Bga3) (fragment) [ATZ22921.1]
GH36 (3): SLAV_36895 (Rafa3) [ATZ29144.1]; SLAV_02510 (Rafa1) [ATZ22426.1]; SLAV_02535 (Rafa2) [ATZ22431.1]
GH38 (2): SLAV_06720 (Mngb1) [ATZ23249.1]; SLAV_11000 (Mngb2) [ATZ24068.1]
GH46 (1): SLAV_07155 (CsN) [ATZ23335.1]
GH65 (1): SLAV_07005 [ATZ23306.1]
GH71 (1): SLAV_07075 [ATZ23319.1]
GH77 (1): SLAV_24300 (MalQ) [ATZ26662.1]
GH84+CBM32 (1): SLAV_24290 [ATZ26660.1]
GH85 (1): SLAV_11010 [ATZ24070.1]
GH114 (1): SLAV_26335 [ATZ27059.1]
GH135 (3): SLAV_32420 [ATZ28256.1]; SLAV_35710 [ATZ28911.1]; SLAV_26330 [ATZ27058.1]
GH171 (1): SLAV_28990 [ATZ27584.1]
GH176 (1): SLAV_10810 [ATZ24030.1]
GH178 (1): SLAV_25645 [ATZ26922.1]
GH184 (3): SLAV_13940 [ATZ24644.1]; SLAV_05725 (Ripa2) [ATZ23050.1]; SLAV_04985 [ATZ22903.1]
GHnc (13): SLAV_25580 [ATZ26909.1]; SLAV_36495 [ATZ29064.1]; SLAV_39230 (Ripa4) [ATZ29609.1]; SLAV_34445 (UgL) [ATZ28660.1]; SLAV_35955 [ATZ28959.1]; SLAV_28405 [ATZ27471.1]; SLAV_27605 [ATZ27311.1]; SLAV_13730 [ATZ24602.1]; SLAV_14395 [ATZ24733.1]; SLAV_00160 (Ripa1) [ATZ21962.1]; SLAV_22085 (Fhab2) [ATZ26233.1]; SLAV_16985 (Rpf2) [ATZ25247.1]; SLAV_16480 [ATZ25146.1]
GHnc+CBM50 (4): SLAV_28685 (Rpfb3) [ATZ27524.1]; SLAV_22575 (Rpf3) [ATZ26329.1]; SLAV_22570 (Rpfb2) [ATZ26328.1]; SLAV_06340 (Rpf1) [ATZ23173.1]
GT1 (7): SLAV_40415 (Novm3) [ATZ29845.1]; SLAV_40450 (Novm4) [ATZ29852.1]; SLAV_36320 (RebG) [ATZ29029.1]; SLAV_35915 (Novm2) [ATZ28952.1]; SLAV_16635 (Novm1) [ATZ25177.1]; SLAV_05340 (ErycIII) [ATZ22973.1]; SLAV_09640 (OleD) [ATZ23797.1]
GT2 (23): SLAV_30630 [ATZ27903.1]; SLAV_37045 (fragment) [ATZ29174.1]; SLAV_36535 (Epsh2) [ATZ29072.1]; SLAV_25865 (ArnC) [ATZ26965.1]; SLAV_24615 (CsbB) [ATZ26723.1]; SLAV_24595 (Epsh1) [ATZ26719.1]; SLAV_37015 (fragment) [ATZ29168.1]; SLAV_39315 (Tuag2) [ATZ29626.1]; SLAV_32500 [ATZ28272.1]; SLAV_33120 (Tagf3) [ATZ28396.1]; SLAV_24610 (Tagf2) [ATZ26722.1]; SLAV_14735 [ATZ24801.1]; SLAV_18625 [ATZ25555.1]; SLAV_09785 [ATZ23825.1]; SLAV_12035 (SunS) [ATZ24266.1]; SLAV_14745 [ATZ24803.1]; SLAV_22790 [ATZ26371.1]; SLAV_09945 (Epsj1) [ATZ23857.1]; SLAV_22820 (Epsj3) [ATZ26377.1]; SLAV_15150 (Epsj2) [ATZ24884.1]; SLAV_23080 (Tagf1) [ATZ26426.1]; SLAV_00075 (Tuag1) [ATZ21945.1]; SLAV_09795 [ATZ23827.1]
GT4 (17): SLAV_28545 (Kane2) [ATZ27496.1]; SLAV_25635 (Msha3) [ATZ26920.1]; SLAV_29875 (PimA) [ATZ27752.1]; SLAV_39330 [ATZ29629.1]; SLAV_35685 (EpsD) [ATZ28906.1]; SLAV_24605 (TagE) [ATZ26721.1]; SLAV_26535 (Pimb3) [ATZ27099.1]; SLAV_26320 (Msha4) [ATZ27056.1]; SLAV_34790 (KanF) [ATZ28728.1]; SLAV_17730 (Msha2) [ATZ25395.1]; SLAV_12565 (Kane1) [ATZ24372.1]; SLAV_00060 [ATZ21942.1]; SLAV_09105 (Msha1) [ATZ23690.1]; SLAV_12540 [ATZ24367.1]; SLAV_22070 (EpsF) [ATZ26230.1]; SLAV_22045 (Pimb2) [ATZ26225.1]; SLAV_13745 (Pimb1) [ATZ24605.1]
GT20 (1): SLAV_17495 (OtsA) [ATZ25349.1]
GT28 (3): SLAV_26890 (Murg3) [ATZ27170.1]; SLAV_26815 (Murg2) [ATZ27155.1]; SLAV_02690 (Murg1) [ATZ22461.1]
GT35 (1): SLAV_12620 (MalP) [ATZ24383.1]
GT39 (1): SLAV_22320 (PmT) [ATZ26279.1]
GT51 (6): SLAV_36330 (Pona5) [ATZ29031.1]; SLAV_23520 (Pona3) [ATZ26511.1]; SLAV_34690 (Pona4) [ATZ28708.1]; SLAV_14355 (Pona1) [ATZ24725.1]; SLAV_20585 (PbpG) [ATZ25939.1]; SLAV_19125 (Pona2) [ATZ25652.1]
GT81 (1): SLAV_17490 (GpgS) [ATZ25348.1]
GT87 (2): SLAV_25555 [ATZ26904.1]; SLAV_17395 (fragment) [ATZ25329.1]
GT119 (5): SLAV_26810 (Ftsw4) [ATZ27154.1]; SLAV_24550 (MrdB) [ATZ26710.1]; SLAV_19370 (Ftsw3) [ATZ25699.1]; SLAV_15650 (Ftsw2) [ATZ24984.1]; SLAV_13110 (Ftsw1) [ATZ24480.1]
GT121 (1): SLAV_22055 [ATZ26227.1]
GTnc (4): SLAV_37020 [ATZ29169.1]; SLAV_37420 [ATZ29249.1]; SLAV_07425 [ATZ23388.1]; SLAV_22875 (WbbL) [ATZ26388.1]
PL8 (1): SLAV_04325 (XlY) [ATZ22773.1]
CE4 (3): SLAV_39685 (Pgda6) [ATZ29700.1]; SLAV_14450 (Pgda4) [ATZ24744.1]; SLAV_06235 (Pgda1) [ATZ23152.1]
CE9 (1): SLAV_17530 (NagA) [ATZ25356.1]
CE14 (4): SLAV_14000 (Mshb2) [ATZ24656.1]; SLAV_00375 (fragment) [ATZ22005.1]; SLAV_14765 (Mca4) [ATZ24807.1]; SLAV_00370 (Mca1) (fragment) [ATZ22004.1]
AA10 (2): SLAV_28835 (Gbpa2) [ATZ27553.1]; SLAV_23715 (Gbpa1) [ATZ26549.1]
CBM2+GH18 (2): SLAV_06080 (Chia3) [ATZ23121.1]; SLAV_12885 (Chta2) [ATZ24436.1]
CBM5+GH19 (1): SLAV_33540 [ATZ28479.1]
CBM13 (11): SLAV_36915 (Abfb3) [ATZ29148.1]; SLAV_38475 (Abfb4) [ATZ29458.1]; SLAV_38560 [ATZ29475.1]; SLAV_33650 [ATZ28501.1]; SLAV_02695 [ATZ22462.1]; SLAV_00830 [ATZ22096.1]; SLAV_07840 [ATZ23468.1]; SLAV_00915 (Abfb1) [ATZ22113.1]; SLAV_05580 [ATZ23021.1]; SLAV_04990 (AtH) [ATZ22904.1]; SLAV_14335 (Abfb2) [ATZ24721.1]
CBM16+GH18 (2): SLAV_14575 [ATZ24769.1]; SLAV_11455 [ATZ24155.1]
CBM32 (2): SLAV_37550 (Phoa2) [ATZ29275.1]; SLAV_31500 [ATZ28072.1]
CBM35 (1): SLAV_17540 [ATZ25358.1]
CBM48+GH13 (5): SLAV_30275 (Glgx3) [ATZ27832.1]; SLAV_09730 (TreZ) [ATZ23815.1]; SLAV_09665 (Glgx1) [ATZ23802.1]; SLAV_12655 (GlgB) [ATZ24390.1]; SLAV_12525 (Glgx2) [ATZ24364.1]
CBM50 (4): SLAV_39155 [ATZ29594.1]; SLAV_19305 [ATZ25686.1]; SLAV_00235 [ATZ21977.1]; SLAV_07365 [ATZ23376.1]
CBM50+GHnc (1): SLAV_04610 [ATZ22829.1]
CBM51 (2): SLAV_01205 (Chia1) [ATZ22170.1]; SLAV_14840 (Atsa1) [ATZ24822.1]
CBMnc (4): SLAV_38300 [ATZ29424.1]; SLAV_05100 [ATZ22925.1]; SLAV_01310 [ATZ22191.1]; SLAV_01440 [ATZ22217.1]